Regulon: Sevir.3G148000 targets (part 1 of 3)
Species: Setaria viridis
Database: PlantRegMap
Method: promoter scan with the factor's binding motif, no further support

Genes with the motif in their promoter (4900):
Sevir.5G059800, Sevir.5G142800, Sevir.9G509300, Sevir.6G071600, Sevir.4G000900, Sevir.5G109900, Sevir.4G086500, Sevir.3G013000, Sevir.3G265400, Sevir.9G173600, Sevir.3G226400, Sevir.5G139500, Sevir.2G345000, Sevir.4G301900, Sevir.9G330100, Sevir.1G045800, Sevir.1G211500, Sevir.5G234600, Sevir.4G183500, Sevir.4G304600, Sevir.2G027500, Sevir.6G234100, Sevir.2G126300, Sevir.2G006500, Sevir.6G152800,
Sevir.5G218600, Sevir.5G367600, Sevir.3G148600, Sevir.8G205400, Sevir.4G210600, Sevir.9G136400, Sevir.6G077400, Sevir.8G204700, Sevir.7G264600, Sevir.7G315900, Sevir.3G153000, Sevir.7G037200, Sevir.7G116000, Sevir.2G452100, Sevir.6G031900, Sevir.8G256100, Sevir.9G083700, Sevir.3G270100, Sevir.2G144300, Sevir.9G157800, Sevir.1G001100, Sevir.8G024000, Sevir.4G139000, Sevir.9G167800, Sevir.6G172300,
Sevir.2G095700, Sevir.3G224800, Sevir.1G211400, Sevir.9G395900, Sevir.3G286200, Sevir.7G034500, Sevir.6G042700, Sevir.1G359400, Sevir.3G357600, Sevir.3G032100, Sevir.1G024800, Sevir.9G406200, Sevir.4G151600, Sevir.4G018900, Sevir.7G283700, Sevir.4G156800, Sevir.9G058700, Sevir.3G141200, Sevir.2G317500, Sevir.3G079600, Sevir.8G008500, Sevir.3G118100, Sevir.8G126000, Sevir.2G048200, Sevir.9G487700,
Sevir.6G092600, Sevir.6G209100, Sevir.2G199700, Sevir.5G239100, Sevir.9G001800, Sevir.6G039800, Sevir.1G052600, Sevir.2G361200, Sevir.6G225700, Sevir.2G118800, Sevir.1G346700, Sevir.4G184700, Sevir.5G280300, Sevir.4G116900, Sevir.1G382900, Sevir.2G294900, Sevir.3G360600, Sevir.9G190200, Sevir.9G103700, Sevir.5G277000, Sevir.5G310200, Sevir.9G499900, Sevir.5G433400, Sevir.6G052400, Sevir.2G076900,
Sevir.6G018900, Sevir.9G217400, Sevir.9G358200, Sevir.1G079700, Sevir.1G118100, Sevir.8G197500, Sevir.9G577200, Sevir.3G099500, Sevir.2G121000, Sevir.8G136300, Sevir.7G323400, Sevir.6G081200, Sevir.4G162200, Sevir.3G214200, Sevir.4G124200, Sevir.2G089100, Sevir.1G315500, Sevir.3G286600, Sevir.1G210800, Sevir.6G203000, Sevir.3G088300, Sevir.4G025200, Sevir.2G280200, Sevir.9G062400, Sevir.8G223500,
Sevir.3G307700, Sevir.3G162600, Sevir.6G056400, Sevir.7G083000, Sevir.2G226800, Sevir.2G021800, Sevir.6G007700, Sevir.7G249300, Sevir.7G331200, Sevir.1G279800, Sevir.6G087300, Sevir.5G445100, Sevir.5G468200, Sevir.2G053600, Sevir.1G220500, Sevir.4G050900, Sevir.6G019700, Sevir.7G077200, Sevir.2G254500, Sevir.3G198100, Sevir.3G126300, Sevir.9G304500, Sevir.1G003000, Sevir.8G018600, Sevir.5G445400,
Sevir.7G292100, Sevir.7G208000, Sevir.5G028100, Sevir.4G093200, Sevir.8G136200, Sevir.1G308500, Sevir.9G035000, Sevir.3G356900, Sevir.6G165000, Sevir.1G095600, Sevir.2G432400, Sevir.3G098200, Sevir.1G156000, Sevir.5G100200, Sevir.4G190600, Sevir.7G315200, Sevir.9G251700, Sevir.5G049800, Sevir.9G283100, Sevir.3G136200, Sevir.2G190000, Sevir.1G199100, Sevir.5G383300, Sevir.4G143100, Sevir.2G249700,
Sevir.2G206800, Sevir.5G006100, Sevir.5G464900, Sevir.4G101800, Sevir.3G212700, Sevir.1G086500, Sevir.2G164500, Sevir.6G072800, Sevir.7G154900, Sevir.9G376400, Sevir.2G276100, Sevir.9G117800, Sevir.2G198700, Sevir.6G161100, Sevir.9G397000, Sevir.5G387400, Sevir.9G404400, Sevir.4G191200, Sevir.2G338100, Sevir.1G265800, Sevir.4G105300, Sevir.6G031800, Sevir.5G277800, Sevir.6G212600, Sevir.3G073200,
Sevir.2G038700, Sevir.2G057500, Sevir.9G198800, Sevir.1G357300, Sevir.6G226000, Sevir.6G102000, Sevir.1G282500, Sevir.6G154700, Sevir.4G213200, Sevir.2G339700, Sevir.6G249400, Sevir.4G138300, Sevir.5G465300, Sevir.1G370100, Sevir.8G239400, Sevir.7G140500, Sevir.5G321200, Sevir.2G019100, Sevir.2G127100, Sevir.1G093700, Sevir.2G370700, Sevir.3G193000, Sevir.2G271100, Sevir.5G041600, Sevir.9G352600,
Sevir.6G153300, Sevir.1G010800, Sevir.9G543900, Sevir.7G032900, Sevir.5G418900, Sevir.4G274800, Sevir.7G244000, Sevir.4G193000, Sevir.5G051000, Sevir.1G045100, Sevir.6G252600, Sevir.3G284900, Sevir.9G068200, Sevir.6G041800, Sevir.4G010700, Sevir.3G403400, Sevir.7G322600, Sevir.4G231800, Sevir.4G195200, Sevir.4G184300, Sevir.4G234400, Sevir.J002600, Sevir.1G033600, Sevir.6G018700, Sevir.5G345600,
Sevir.6G202800, Sevir.8G171400, Sevir.9G030600, Sevir.4G226900, Sevir.1G196100, Sevir.6G143000, Sevir.7G149100, Sevir.3G177000, Sevir.9G181600, Sevir.7G191600, Sevir.3G356700, Sevir.1G298300, Sevir.7G222700, Sevir.1G008900, Sevir.7G077400, Sevir.4G111000, Sevir.6G233100, Sevir.6G103800, Sevir.J017500, Sevir.2G332900, Sevir.1G002400, Sevir.3G343500, Sevir.2G049800, Sevir.3G358500, Sevir.1G292300,
Sevir.7G232600, Sevir.9G182400, Sevir.6G235300, Sevir.6G081000, Sevir.8G017900, Sevir.7G093000, Sevir.7G329300, Sevir.6G195900, Sevir.5G221600, Sevir.2G279500, Sevir.9G359500, Sevir.7G338800, Sevir.3G158900, Sevir.2G256800, Sevir.1G078400, Sevir.9G117700, Sevir.3G055400, Sevir.6G018200, Sevir.9G264300, Sevir.4G030900, Sevir.3G407600, Sevir.7G129600, Sevir.1G231000, Sevir.9G138000, Sevir.2G230000,
Sevir.3G012300, Sevir.2G216100, Sevir.6G206600, Sevir.3G072200, Sevir.4G071600, Sevir.2G179300, Sevir.2G073500, Sevir.1G313800, Sevir.4G135500, Sevir.9G142400, Sevir.3G122800, Sevir.8G077800, Sevir.8G107700, Sevir.6G027900, Sevir.7G328700, Sevir.8G174700, Sevir.4G289500, Sevir.4G253800, Sevir.4G229300, Sevir.6G248900, Sevir.3G307800, Sevir.5G038200, Sevir.9G377000, Sevir.1G022200, Sevir.2G408100,
Sevir.4G088800, Sevir.3G002300, Sevir.9G156300, Sevir.1G241900, Sevir.7G320200, Sevir.9G155600, Sevir.3G012700, Sevir.2G433800, Sevir.5G173200, Sevir.1G284100, Sevir.3G033100, Sevir.2G210600, Sevir.4G005200, Sevir.3G201300, Sevir.4G121300, Sevir.4G304200, Sevir.9G218600, Sevir.2G216200, Sevir.9G529600, Sevir.6G082700, Sevir.5G283100, Sevir.9G208000, Sevir.1G233500, Sevir.7G114900, Sevir.7G027600,
Sevir.7G125600, Sevir.6G239600, Sevir.9G121100, Sevir.2G323500, Sevir.5G355600, Sevir.3G078500, Sevir.4G258700, Sevir.9G368400, Sevir.2G294300, Sevir.1G010300, Sevir.3G316700, Sevir.3G264100, Sevir.9G254600, Sevir.2G430500, Sevir.4G232200, Sevir.9G317200, Sevir.2G044300, Sevir.5G123500, Sevir.8G199300, Sevir.4G270800, Sevir.2G299100, Sevir.4G191600, Sevir.1G221600, Sevir.6G088500, Sevir.7G070400,
Sevir.4G098500, Sevir.2G396800, Sevir.2G228600, Sevir.1G281300, Sevir.5G022200, Sevir.5G191700, Sevir.5G000500, Sevir.4G141200, Sevir.9G570300, Sevir.3G416400, Sevir.6G142200, Sevir.9G182800, Sevir.9G097900, Sevir.3G280300, Sevir.6G014400, Sevir.5G359200, Sevir.1G308600, Sevir.6G203200, Sevir.4G126800, Sevir.5G377700, Sevir.6G015100, Sevir.7G264700, Sevir.9G142800, Sevir.3G203600, Sevir.4G167100,
Sevir.5G451200, Sevir.4G187800, Sevir.9G246600, Sevir.6G243400, Sevir.7G214600, Sevir.5G082600, Sevir.8G045600, Sevir.2G324900, Sevir.6G233400, Sevir.6G222300, Sevir.7G208500, Sevir.8G193400, Sevir.9G009900, Sevir.2G304200, Sevir.6G201200, Sevir.7G006500, Sevir.9G479200, Sevir.5G476400, Sevir.1G177000, Sevir.3G420500, Sevir.7G028700, Sevir.2G232000, Sevir.9G139500, Sevir.1G031400, Sevir.1G328000,
Sevir.9G154000, Sevir.3G046300, Sevir.9G102800, Sevir.2G076300, Sevir.4G222100, Sevir.6G252000, Sevir.6G246600, Sevir.9G060500, Sevir.3G119000, Sevir.3G144100, Sevir.2G075100, Sevir.2G285900, Sevir.6G200400, Sevir.6G178300, Sevir.3G044700, Sevir.8G262200, Sevir.7G259600, Sevir.3G325500, Sevir.2G206600, Sevir.2G018800, Sevir.6G245800, Sevir.9G131900, Sevir.9G197900, Sevir.6G212000, Sevir.3G376400,
Sevir.9G447200, Sevir.5G024900, Sevir.9G182000, Sevir.1G076700, Sevir.6G075600, Sevir.4G154200, Sevir.9G449400, Sevir.9G237000, Sevir.3G297700, Sevir.7G041300, Sevir.3G273100, Sevir.4G276900, Sevir.6G254400, Sevir.8G076200, Sevir.5G298400, Sevir.2G157600, Sevir.9G545900, Sevir.2G388800, Sevir.4G204300, Sevir.3G322800, Sevir.5G041800, Sevir.9G134400, Sevir.1G109100, Sevir.3G264000, Sevir.4G173100,
Sevir.9G060600, Sevir.4G022400, Sevir.1G282900, Sevir.6G212200, Sevir.2G289700, Sevir.7G099300, Sevir.5G371500, Sevir.1G090900, Sevir.8G173800, Sevir.8G154600, Sevir.4G219300, Sevir.7G189300, Sevir.1G092500, Sevir.4G081900, Sevir.5G318000, Sevir.6G174600, Sevir.2G448100, Sevir.5G273800, Sevir.2G409500, Sevir.4G295600, Sevir.7G207900, Sevir.3G202600, Sevir.3G095500, Sevir.8G224600, Sevir.6G001800,
Sevir.7G182600, Sevir.7G037800, Sevir.9G409100, Sevir.6G244900, Sevir.1G345800, Sevir.J001500, Sevir.3G010600, Sevir.9G227400, Sevir.6G074900, Sevir.3G196000, Sevir.5G275300, Sevir.4G105700, Sevir.1G285000, Sevir.5G193900, Sevir.6G113100, Sevir.2G396000, Sevir.3G002500, Sevir.4G258100, Sevir.3G360300, Sevir.4G152500, Sevir.5G018500, Sevir.9G353800, Sevir.2G061400, Sevir.2G272300, Sevir.4G108300,
Sevir.7G053300, Sevir.4G015400, Sevir.9G184900, Sevir.3G400700, Sevir.1G049500, Sevir.9G426300, Sevir.1G108300, Sevir.9G057900, Sevir.5G473000, Sevir.5G471100, Sevir.4G056900, Sevir.1G099400, Sevir.3G271300, Sevir.9G449600, Sevir.9G268800, Sevir.7G039700, Sevir.6G152600, Sevir.1G013500, Sevir.3G110100, Sevir.3G374700, Sevir.6G075400, Sevir.2G354600, Sevir.2G141200, Sevir.1G088000, Sevir.1G258500,
Sevir.9G260600, Sevir.1G185500, Sevir.3G257600, Sevir.9G323800, Sevir.9G436700, Sevir.3G414600, Sevir.6G096400, Sevir.2G238800, Sevir.7G196100, Sevir.3G292900, Sevir.1G222500, Sevir.1G292100, Sevir.9G566500, Sevir.1G113200, Sevir.9G007800, Sevir.8G201900, Sevir.J006600, Sevir.7G101900, Sevir.9G456100, Sevir.2G227100, Sevir.9G270400, Sevir.5G456900, Sevir.1G172100, Sevir.7G270000, Sevir.1G219200,
Sevir.7G033800, Sevir.4G253600, Sevir.3G347300, Sevir.5G183400, Sevir.1G168700, Sevir.7G286500, Sevir.9G143700, Sevir.9G315700, Sevir.5G141000, Sevir.4G058700, Sevir.7G016600, Sevir.4G226700, Sevir.1G265600, Sevir.1G317600, Sevir.7G339800, Sevir.5G437300, Sevir.3G126400, Sevir.7G168500, Sevir.2G320900, Sevir.3G258400, Sevir.6G217700, Sevir.J011200, Sevir.9G225500, Sevir.8G192400, Sevir.3G279900,
Sevir.6G089500, Sevir.1G147300, Sevir.2G104800, Sevir.4G134000, Sevir.6G011900, Sevir.3G087300, Sevir.9G523600, Sevir.2G440000, Sevir.5G266400, Sevir.2G409400, Sevir.1G184500, Sevir.3G058800, Sevir.9G313600, Sevir.8G045100, Sevir.4G095200, Sevir.5G094900, Sevir.5G013300, Sevir.1G229000, Sevir.7G298300, Sevir.2G072200, Sevir.6G028000, Sevir.7G302700, Sevir.3G200400, Sevir.9G416700, Sevir.5G206500,
Sevir.5G149500, Sevir.1G108200, Sevir.3G080000, Sevir.3G325800, Sevir.9G535500, Sevir.6G153000, Sevir.9G052900, Sevir.9G316100, Sevir.3G330900, Sevir.7G159600, Sevir.4G146100, Sevir.1G005500, Sevir.8G057000, Sevir.7G187100, Sevir.3G285600, Sevir.6G041700, Sevir.3G024400, Sevir.1G000400, Sevir.7G104300, Sevir.9G271400, Sevir.3G223900, Sevir.3G144800, Sevir.3G189800, Sevir.J005900, Sevir.9G072400,
Sevir.7G008300, Sevir.2G278200, Sevir.9G070200, Sevir.3G244300, Sevir.1G331300, Sevir.5G047300, Sevir.7G297400, Sevir.2G020900, Sevir.3G353300, Sevir.2G128800, Sevir.4G112500, Sevir.5G279100, Sevir.9G120700, Sevir.7G025300, Sevir.9G218200, Sevir.4G133200, Sevir.4G023000, Sevir.8G192900, Sevir.2G108200, Sevir.9G139400, Sevir.7G026000, Sevir.5G059100, Sevir.2G185200, Sevir.7G305800, Sevir.9G174900,
Sevir.8G070300, Sevir.5G313100, Sevir.1G087000, Sevir.4G182700, Sevir.7G235200, Sevir.9G131800, Sevir.5G395700, Sevir.9G142900, Sevir.8G025100, Sevir.7G322800, Sevir.9G284400, Sevir.5G338500, Sevir.1G172600, Sevir.5G381600, Sevir.9G253400, Sevir.3G351000, Sevir.5G364600, Sevir.2G132400, Sevir.7G065700, Sevir.1G002800, Sevir.4G074900, Sevir.6G205700, Sevir.8G138500, Sevir.2G099400, Sevir.6G203400,
Sevir.7G339600, Sevir.7G167500, Sevir.8G052900, Sevir.3G363400, Sevir.9G487300, Sevir.2G149700, Sevir.2G090700, Sevir.9G099500, Sevir.4G149300, Sevir.8G018300, Sevir.6G259300, Sevir.6G203100, Sevir.3G111900, Sevir.9G254000, Sevir.3G281300, Sevir.1G255700, Sevir.2G059600, Sevir.5G265500, Sevir.9G526500, Sevir.1G092300, Sevir.2G018400, Sevir.9G483300, Sevir.9G174600, Sevir.2G352300, Sevir.6G061700,
Sevir.8G169700, Sevir.J015000, Sevir.9G096700, Sevir.9G102400, Sevir.J014500, Sevir.2G158600, Sevir.5G095400, Sevir.9G369400, Sevir.9G524400, Sevir.3G356500, Sevir.1G316200, Sevir.1G294100, Sevir.6G143300, Sevir.7G214300, Sevir.9G515200, Sevir.5G258000, Sevir.8G055600, Sevir.8G194300, Sevir.8G134000, Sevir.5G299100, Sevir.1G038500, Sevir.3G384100, Sevir.5G369900, Sevir.2G080800, Sevir.3G114600,
Sevir.1G058300, Sevir.9G181700, Sevir.7G006200, Sevir.1G287800, Sevir.8G192700, Sevir.3G400900, Sevir.3G043300, Sevir.9G171100, Sevir.8G120700, Sevir.2G261200, Sevir.7G056100, Sevir.9G281500, Sevir.6G185500, Sevir.9G372500, Sevir.6G029000, Sevir.3G209100, Sevir.2G219500, Sevir.2G352600, Sevir.9G046500, Sevir.9G186700, Sevir.1G203600, Sevir.6G226700, Sevir.1G230700, Sevir.7G165700, Sevir.5G414800,
Sevir.1G076900, Sevir.9G022200, Sevir.4G238900, Sevir.2G162200, Sevir.9G296200, Sevir.8G005200, Sevir.2G090000, Sevir.3G090300, Sevir.2G445500, Sevir.2G285600, Sevir.3G418900, Sevir.3G380700, Sevir.1G089200, Sevir.4G304700, Sevir.9G155400, Sevir.1G182500, Sevir.3G371900, Sevir.9G438200, Sevir.9G346900, Sevir.6G063200, Sevir.3G322700, Sevir.7G034600, Sevir.2G009500, Sevir.4G262200, Sevir.7G001400,
Sevir.5G399800, Sevir.4G158600, Sevir.9G316800, Sevir.5G389700, Sevir.3G350700, Sevir.2G137800, Sevir.9G124200, Sevir.4G303700, Sevir.7G008500, Sevir.1G193800, Sevir.7G108200, Sevir.3G208400, Sevir.3G054200, Sevir.1G054900, Sevir.2G271900, Sevir.7G082900, Sevir.2G452200, Sevir.1G344900, Sevir.7G275500, Sevir.9G566000, Sevir.3G117300, Sevir.1G298000, Sevir.3G318200, Sevir.3G087400, Sevir.2G137000,
Sevir.1G361400, Sevir.2G027100, Sevir.7G154200, Sevir.9G377300, Sevir.7G242000, Sevir.5G459200, Sevir.9G575500, Sevir.2G431100, Sevir.2G354900, Sevir.9G563200, Sevir.2G233600, Sevir.2G007900, Sevir.1G224300, Sevir.5G417800, Sevir.8G205300, Sevir.6G160800, Sevir.4G294300, Sevir.3G365900, Sevir.5G443200, Sevir.4G121900, Sevir.3G427200, Sevir.2G369200, Sevir.5G369400, Sevir.7G015400, Sevir.1G318400,
Sevir.7G214500, Sevir.7G178300, Sevir.8G224200, Sevir.6G173200, Sevir.9G403500, Sevir.5G036400, Sevir.7G010200, Sevir.3G278700, Sevir.1G325400, Sevir.9G264600, Sevir.3G001400, Sevir.2G276600, Sevir.9G338400, Sevir.2G237900, Sevir.9G118700, Sevir.4G141600, Sevir.3G076900, Sevir.9G435100, Sevir.2G057900, Sevir.9G246000, Sevir.8G054000, Sevir.4G106000, Sevir.4G141000, Sevir.5G298900, Sevir.3G218000,
Sevir.9G534300, Sevir.4G272600, Sevir.2G410600, Sevir.4G283700, Sevir.4G009000, Sevir.4G053300, Sevir.4G146200, Sevir.5G315200, Sevir.7G119900, Sevir.8G086800, Sevir.1G087700, Sevir.7G013000, Sevir.1G043800, Sevir.2G282400, Sevir.5G417400, Sevir.3G182600, Sevir.6G151400, Sevir.2G044200, Sevir.3G073900, Sevir.3G364200, Sevir.9G269100, Sevir.1G160700, Sevir.3G350400, Sevir.5G387500, Sevir.9G579700,
Sevir.6G219200, Sevir.1G309800, Sevir.9G115500, Sevir.3G306900, Sevir.1G123300, Sevir.5G014500, Sevir.9G140600, Sevir.4G137900, Sevir.5G285100, Sevir.3G269300, Sevir.3G154700, Sevir.8G054800, Sevir.5G208700, Sevir.9G301700, Sevir.1G319300, Sevir.4G203100, Sevir.2G193100, Sevir.3G003100, Sevir.4G229500, Sevir.1G127600, Sevir.5G412000, Sevir.1G299500, Sevir.6G201000, Sevir.2G385300, Sevir.1G377300,
Sevir.7G170700, Sevir.3G293200, Sevir.1G241400, Sevir.6G073900, Sevir.9G244900, Sevir.3G317500, Sevir.9G042800, Sevir.4G057300, Sevir.5G258300, Sevir.6G152000, Sevir.3G106800, Sevir.8G233700, Sevir.9G292200, Sevir.9G508800, Sevir.1G105500, Sevir.4G247300, Sevir.2G013900, Sevir.1G310300, Sevir.5G067500, Sevir.2G260100, Sevir.7G271100, Sevir.9G409600, Sevir.3G350300, Sevir.4G045000, Sevir.8G174900,
Sevir.2G227900, Sevir.1G118300, Sevir.1G098000, Sevir.5G404400, Sevir.9G162100, Sevir.6G152200, Sevir.5G116000, Sevir.4G218000, Sevir.1G381100, Sevir.8G132600, Sevir.2G066800, Sevir.3G151000, Sevir.6G189200, Sevir.9G062800, Sevir.4G228400, Sevir.8G253100, Sevir.1G340300, Sevir.6G153800, Sevir.4G026400, Sevir.7G250700, Sevir.1G267900, Sevir.9G158700, Sevir.3G215100, Sevir.1G105000, Sevir.9G163600,
Sevir.4G302300, Sevir.2G243000, Sevir.1G216000, Sevir.6G080200, Sevir.7G077600, Sevir.5G436900, Sevir.6G181300, Sevir.5G078600, Sevir.2G049600, Sevir.9G134800, Sevir.3G332600, Sevir.3G129200, Sevir.5G410500, Sevir.9G277800, Sevir.3G235000, Sevir.2G397000, Sevir.2G190700, Sevir.3G191800, Sevir.5G463800, Sevir.2G363400, Sevir.9G360200, Sevir.7G035400, Sevir.7G115100, Sevir.2G200400, Sevir.7G324300,
Sevir.7G095200, Sevir.5G469000, Sevir.5G357400, Sevir.5G011500, Sevir.9G503200, Sevir.9G056500, Sevir.2G039400, Sevir.6G097200, Sevir.7G126800, Sevir.5G007800, Sevir.7G224700, Sevir.9G468800, Sevir.6G184700, Sevir.3G361100, Sevir.4G277000, Sevir.6G014100, Sevir.9G548200, Sevir.1G253300, Sevir.4G071700, Sevir.2G051800, Sevir.9G120100, Sevir.5G083200, Sevir.3G378900, Sevir.3G027200, Sevir.9G380800,
Sevir.2G169000, Sevir.3G137900, Sevir.1G081800, Sevir.5G147600, Sevir.5G467400, Sevir.7G103200, Sevir.4G193200, Sevir.5G294900, Sevir.3G144000, Sevir.5G010600, Sevir.1G338300, Sevir.8G259300, Sevir.4G290300, Sevir.8G175500, Sevir.8G227000, Sevir.9G164200, Sevir.8G137300, Sevir.7G327600, Sevir.7G191400, Sevir.2G341000, Sevir.2G379100, Sevir.7G041900, Sevir.5G096000, Sevir.5G266500, Sevir.5G432300,
Sevir.6G130400, Sevir.7G041700, Sevir.8G241200, Sevir.2G317000, Sevir.9G273800, Sevir.2G068600, Sevir.8G096000, Sevir.4G134800, Sevir.8G243400, Sevir.4G157200, Sevir.6G091200, Sevir.1G208500, Sevir.3G306400, Sevir.6G054600, Sevir.6G231600, Sevir.1G290200, Sevir.3G041300, Sevir.6G182300, Sevir.7G123200, Sevir.4G001300, Sevir.9G239200, Sevir.3G415800, Sevir.6G117800, Sevir.1G308700, Sevir.1G047600,
Sevir.8G190500, Sevir.5G125300, Sevir.4G098100, Sevir.9G436800, Sevir.7G136100, Sevir.2G125300, Sevir.9G192100, Sevir.6G093400, Sevir.4G067200, Sevir.3G162400, Sevir.3G384500, Sevir.8G220100, Sevir.5G076100, Sevir.6G213500, Sevir.5G234400, Sevir.7G062100, Sevir.9G204200, Sevir.5G241300, Sevir.6G017000, Sevir.6G036800, Sevir.3G027600, Sevir.1G013900, Sevir.9G318500, Sevir.8G217200, Sevir.9G341200,
Sevir.9G249700, Sevir.5G178500, Sevir.9G176200, Sevir.2G006700, Sevir.2G308900, Sevir.9G097300, Sevir.6G025900, Sevir.5G190900, Sevir.4G253300, Sevir.7G286400, Sevir.5G186800, Sevir.4G062800, Sevir.8G190400, Sevir.1G118000, Sevir.6G158200, Sevir.5G389000, Sevir.3G083400, Sevir.6G213900, Sevir.5G173800, Sevir.4G141400, Sevir.4G026000, Sevir.2G119800, Sevir.5G107600, Sevir.9G477100, Sevir.2G367500,
Sevir.3G423200, Sevir.3G106900, Sevir.6G198200, Sevir.1G029700, Sevir.2G201800, Sevir.5G046000, Sevir.4G221700, Sevir.3G214600, Sevir.1G157300, Sevir.6G155000, Sevir.3G213700, Sevir.9G492500, Sevir.4G206900, Sevir.2G111700, Sevir.7G157600, Sevir.2G044800, Sevir.8G045800, Sevir.5G411200, Sevir.2G404600, Sevir.9G020500, Sevir.1G093800, Sevir.3G179000, Sevir.7G065100, Sevir.9G425700, Sevir.2G453900,
Sevir.2G246700, Sevir.2G430900, Sevir.7G277000, Sevir.1G376100, Sevir.1G235500, Sevir.8G092100, Sevir.3G028400, Sevir.4G234500, Sevir.4G049200, Sevir.7G264800, Sevir.8G060400, Sevir.3G402200, Sevir.9G280800, Sevir.2G260800, Sevir.1G041100, Sevir.9G494500, Sevir.6G010300, Sevir.3G335100, Sevir.6G244200, Sevir.5G249000, Sevir.7G146500, Sevir.3G018100, Sevir.9G195700, Sevir.8G152900, Sevir.2G369800,
Sevir.2G278400, Sevir.9G284700, Sevir.7G083900, Sevir.6G114200, Sevir.9G050100, Sevir.9G026400, Sevir.7G138200, Sevir.9G296300, Sevir.5G002200, Sevir.4G075000, Sevir.7G123300, Sevir.1G058100, Sevir.8G044400, Sevir.6G105400, Sevir.5G302600, Sevir.7G321100, Sevir.5G126300, Sevir.4G165400, Sevir.3G308500, Sevir.7G107000, Sevir.4G052200, Sevir.5G429700, Sevir.1G066000, Sevir.3G329200, Sevir.1G341400,
Sevir.6G237300, Sevir.1G254800, Sevir.6G065200, Sevir.8G155900, Sevir.9G027400, Sevir.1G385700, Sevir.3G256200, Sevir.7G059700, Sevir.7G049000, Sevir.4G057600, Sevir.7G212500, Sevir.3G104100, Sevir.3G073800, Sevir.5G073100, Sevir.2G234200, Sevir.3G416200, Sevir.2G005800, Sevir.5G258700, Sevir.3G187200, Sevir.7G335900, Sevir.2G374500, Sevir.5G109000, Sevir.1G200300, Sevir.6G007000, Sevir.J007500,
Sevir.6G255000, Sevir.1G092200, Sevir.2G160300, Sevir.9G185500, Sevir.4G039700, Sevir.9G207600, Sevir.1G236100, Sevir.2G423900, Sevir.5G428500, Sevir.4G191700, Sevir.7G166000, Sevir.5G154700, Sevir.6G157900, Sevir.2G390500, Sevir.8G199500, Sevir.4G040200, Sevir.5G310500, Sevir.2G453000, Sevir.9G317500, Sevir.9G037900, Sevir.9G449500, Sevir.5G169500, Sevir.9G500100, Sevir.2G010700, Sevir.6G004400,
Sevir.9G112400, Sevir.6G242800, Sevir.4G089400, Sevir.9G009400, Sevir.1G380100, Sevir.4G265800, Sevir.5G163800, Sevir.8G184500, Sevir.9G103400, Sevir.9G065600, Sevir.7G310700, Sevir.3G129600, Sevir.4G242300, Sevir.2G325400, Sevir.9G401800, Sevir.1G376000, Sevir.7G214700, Sevir.6G104900, Sevir.3G045300, Sevir.5G344300, Sevir.4G043400, Sevir.5G337600, Sevir.1G287700, Sevir.2G360400, Sevir.4G221400,
Sevir.9G427900, Sevir.J003500, Sevir.2G231700, Sevir.6G236200, Sevir.6G153400, Sevir.8G191000, Sevir.9G502700, Sevir.7G072900, Sevir.5G082100, Sevir.7G272600, Sevir.3G188900, Sevir.1G132400, Sevir.5G222300, Sevir.9G245500, Sevir.6G244600, Sevir.6G192500, Sevir.8G155600, Sevir.4G118300, Sevir.3G132400, Sevir.8G205000, Sevir.6G088100, Sevir.4G019400, Sevir.2G387300, Sevir.1G211600, Sevir.5G456200,
Sevir.7G002100, Sevir.1G011100, Sevir.4G026200, Sevir.6G024600, Sevir.8G144300, Sevir.5G017300, Sevir.1G076600, Sevir.2G136500, Sevir.3G229400, Sevir.5G188000, Sevir.5G268700, Sevir.1G064500, Sevir.8G237700, Sevir.2G411600, Sevir.8G247400, Sevir.2G323700, Sevir.6G094400, Sevir.5G442000, Sevir.9G368300, Sevir.1G365800, Sevir.9G193200, Sevir.4G022200, Sevir.5G080900, Sevir.8G140900, Sevir.5G030100,
Sevir.4G201100, Sevir.4G282400, Sevir.2G068500, Sevir.4G074000, Sevir.9G548800, Sevir.9G536400, Sevir.3G002700, Sevir.1G262400, Sevir.4G046600, Sevir.7G313100, Sevir.2G042400, Sevir.3G035300, Sevir.2G138600, Sevir.9G579100, Sevir.1G224800, Sevir.9G034100, Sevir.5G286400, Sevir.2G009900, Sevir.1G248800, Sevir.9G238300, Sevir.9G095100, Sevir.8G141100, Sevir.6G022400, Sevir.6G153700, Sevir.4G279700,
Sevir.6G014500, Sevir.8G185500, Sevir.9G292300, Sevir.6G126000, Sevir.7G149200, Sevir.7G204100, Sevir.8G204400, Sevir.9G167900, Sevir.7G210100, Sevir.9G363200, Sevir.4G193600, Sevir.5G123700, Sevir.1G343700, Sevir.9G101200, Sevir.7G259200, Sevir.2G339100, Sevir.3G350000, Sevir.J000600, Sevir.7G222400, Sevir.2G211800, Sevir.5G424000, Sevir.4G090200, Sevir.8G035000, Sevir.1G270600, Sevir.3G059200,
Sevir.4G217300, Sevir.8G182500, Sevir.2G328800, Sevir.9G379900, Sevir.9G037000, Sevir.2G070000, Sevir.2G266400, Sevir.3G299900, Sevir.3G413500, Sevir.1G196800, Sevir.2G343900, Sevir.6G250200, Sevir.6G258100, Sevir.4G086000, Sevir.1G118800, Sevir.4G021700, Sevir.9G439700, Sevir.7G059800, Sevir.9G296100, Sevir.7G247200, Sevir.2G277200, Sevir.2G407300, Sevir.4G162700, Sevir.1G235100, Sevir.6G218800,
Sevir.5G164400, Sevir.5G255100, Sevir.5G228000, Sevir.5G013100, Sevir.7G261000, Sevir.4G189800, Sevir.6G030300, Sevir.8G138100, Sevir.4G226600, Sevir.9G363300, Sevir.3G040000, Sevir.1G102800, Sevir.3G410800, Sevir.2G209900, Sevir.3G022400, Sevir.1G005000, Sevir.2G044500, Sevir.9G028800, Sevir.9G317100, Sevir.1G155300, Sevir.3G418500, Sevir.2G046400, Sevir.5G387800, Sevir.4G286300, Sevir.1G247200,
Sevir.9G176000, Sevir.4G277600, Sevir.5G291800, Sevir.2G188700, Sevir.2G084800, Sevir.2G202500, Sevir.9G068900, Sevir.3G419000, Sevir.6G111300, Sevir.9G384000, Sevir.5G417300, Sevir.9G428500, Sevir.7G153700, Sevir.2G069100, Sevir.4G064600, Sevir.6G155900, Sevir.5G229100, Sevir.9G097200, Sevir.3G112800, Sevir.1G078900, Sevir.4G193500, Sevir.4G090600, Sevir.5G409200, Sevir.2G088300, Sevir.5G313000,
Sevir.1G209100, Sevir.4G272400, Sevir.8G057600, Sevir.6G015600, Sevir.2G286000, Sevir.2G241700, Sevir.4G033100, Sevir.7G051700, Sevir.1G112900, Sevir.4G256400, Sevir.4G023200, Sevir.3G346100, Sevir.1G306700, Sevir.9G256100, Sevir.6G220900, Sevir.4G212900, Sevir.3G007700, Sevir.5G150900, Sevir.3G043200, Sevir.9G546500, Sevir.9G465200, Sevir.5G137300, Sevir.5G261900, Sevir.7G160600, Sevir.5G439300,
Sevir.2G103300, Sevir.4G015100, Sevir.8G181800, Sevir.3G105600, Sevir.9G550800, Sevir.3G348700, Sevir.1G166100, Sevir.5G279600, Sevir.J007800, Sevir.7G241700, Sevir.2G256900, Sevir.5G459900, Sevir.3G023800, Sevir.2G421700, Sevir.2G332500, Sevir.7G302400, Sevir.5G245400, Sevir.2G311300, Sevir.1G181300, Sevir.9G368600, Sevir.1G063500, Sevir.2G035200, Sevir.9G337600, Sevir.6G133600, Sevir.7G208800,
Sevir.3G067000, Sevir.6G032400, Sevir.4G098700, Sevir.3G034500, Sevir.1G296600, Sevir.2G026000, Sevir.4G023800, Sevir.1G063100, Sevir.9G506000, Sevir.3G250100, Sevir.6G081500, Sevir.2G236300, Sevir.6G143900, Sevir.9G063100, Sevir.4G031900, Sevir.4G144300, Sevir.2G218400, Sevir.2G379500, Sevir.9G412900, Sevir.3G422100, Sevir.2G027000, Sevir.3G290100, Sevir.2G368400, Sevir.9G267600, Sevir.9G082500,
Sevir.8G232200, Sevir.3G408400, Sevir.9G581600, Sevir.9G120800, Sevir.6G077000, Sevir.7G030700, Sevir.3G342300, Sevir.9G339200, Sevir.2G308700, Sevir.3G255700, Sevir.4G129600, Sevir.9G544200, Sevir.9G187200, Sevir.6G214800, Sevir.9G229900, Sevir.8G114900, Sevir.9G128600, Sevir.9G505000, Sevir.2G296200, Sevir.1G245700, Sevir.4G259700, Sevir.3G314000, Sevir.5G010200, Sevir.9G518900, Sevir.8G232100,
Sevir.2G373700, Sevir.6G130800, Sevir.1G180900, Sevir.1G125600, Sevir.9G168600, Sevir.8G216200, Sevir.7G119600, Sevir.3G189200, Sevir.6G033100, Sevir.4G214300, Sevir.4G141100, Sevir.4G094600, Sevir.3G116600, Sevir.7G335300, Sevir.2G253300, Sevir.2G161800, Sevir.1G169100, Sevir.3G221800, Sevir.7G339400, Sevir.8G151200, Sevir.J002300, Sevir.6G062900, Sevir.2G197600, Sevir.7G007200, Sevir.5G235800,
Sevir.1G170600, Sevir.5G149800, Sevir.5G108100, Sevir.4G283300, Sevir.9G177600, Sevir.9G279100, Sevir.4G025400, Sevir.7G306900, Sevir.4G016500, Sevir.1G230600, Sevir.6G005500, Sevir.9G144000, Sevir.6G074400, Sevir.9G123400, Sevir.2G075400, Sevir.7G027100, Sevir.7G315100, Sevir.2G244700, Sevir.6G064400, Sevir.3G133700, Sevir.8G059600, Sevir.2G438600, Sevir.2G386800, Sevir.9G112200, Sevir.9G133300,
Sevir.1G049300, Sevir.2G272200, Sevir.5G225200, Sevir.8G023000, Sevir.5G184300, Sevir.9G411600, Sevir.9G360700, Sevir.8G196000, Sevir.4G090300, Sevir.2G301000, Sevir.1G098900, Sevir.4G087100, Sevir.4G045400, Sevir.4G255700, Sevir.2G020200, Sevir.7G093600, Sevir.1G268300, Sevir.3G026700, Sevir.2G075800, Sevir.3G327000, Sevir.1G058700, Sevir.8G183700, Sevir.9G059900, Sevir.2G127400, Sevir.4G265300,
Sevir.2G251800, Sevir.2G162300, Sevir.7G294600, Sevir.2G065200, Sevir.6G200100, Sevir.8G173700, Sevir.9G108100, Sevir.2G264700, Sevir.7G195700, Sevir.4G180300, Sevir.5G412200, Sevir.3G286100, Sevir.8G232900, Sevir.9G232200, Sevir.2G368500, Sevir.9G468000, Sevir.7G201200, Sevir.7G026400, Sevir.5G067400, Sevir.4G269100, Sevir.8G121900, Sevir.2G109400, Sevir.7G065400, Sevir.4G110900, Sevir.9G168700
